Tricarboxylic acid cycle in Aspergillus saccharolyticus JOP 1030-1

Class: Carbohydrate metabolism. Proteins placed by automatic annotation (unreviewed entries).

Sub-pathway: succinate from succinyl-CoA (ligase route)
Step 1 of 1: succinate--CoA ligase (ADP-forming) (EC 6.2.1.5). Genes: BP01DRAFT_361366 (A0A318Z1Z9), BP01DRAFT_355032 (A0A319A539)
  succinate + ATP + CoA = succinyl-CoA + ADP + phosphate [RHEA:17661]

Sub-pathway: fumarate from succinate (eukaryal route)
Step 1 of 1: succinate dehydrogenase (EC 1.3.5.1). Genes: BP01DRAFT_372032 (A0A318ZMF2), BP01DRAFT_378211 (A0A318ZPS5)
  a quinone + succinate = fumarate + a quinol [RHEA:40523]
